# Chromatin organisation > nucleosome remodeling > ALC1 chromatin remodeling complex > ATPase component ALC1

Organism: Capsicum annuum
Source: MapMan bin assignment (PLAZA 5.0)

Genes assigned to this bin (1):
- CAN.G899.29

Identifier: 12.4.5.1
Parent bin: Chromatin organisation > nucleosome remodeling > ALC1 chromatin remodeling complex
